Organism: Seonamhaeicola sediminis. Proteins placed by automatic annotation (unreviewed entries).

Member: glycine hydroxymethyltransferase (EC 2.1.2.1). Genes: glyA (E1J38_014265, A0A562Y9J9)
  (6R)-5,10-methylene-5,6,7,8-tetrahydrofolate + glycine + H2O = (6S)-5,6,7,8-tetrahydrofolate + L-serine [RHEA:15481]
Member: methylenetetrahydrofolate reductase (NADH) (EC 1.5.1.54); methylenetetrahydrofolate reductase [NAD(P)H] (EC 1.5.1.20). Genes: metF (E1J38_005735, A0A562YFA8)
  (6S)-5-methyl-5,6,7,8-tetrahydrofolate + NAD(+) = (6R)-5,10-methylene-5,6,7,8-tetrahydrofolate + NADH + H(+) [RHEA:19821]
Member: methenyltetrahydrofolate cyclohydrolase (EC 3.5.4.9); methylenetetrahydrofolate dehydrogenase (NADP(+)) (EC 1.5.1.5). Genes: folD (E1J38_006495, A0A562YDC9)
  (6R)-5,10-methenyltetrahydrofolate + H2O = (6R)-10-formyltetrahydrofolate + H(+) [RHEA:23700]
  (6R)-5,10-methylene-5,6,7,8-tetrahydrofolate + NADP(+) = (6R)-5,10-methenyltetrahydrofolate + NADPH [RHEA:22812]

Pathway: tetrahydrofolate interconversion (one-carbon metabolism) in Seonamhaeicola sediminis.
